# A6HLX7
Organism: Rattus norvegicus (translated from human by orthology)
Evidence: text mining, prediction, high-throughput screens or automatic expansion of pathway diagrams; not curated as such by hand
Identifier: A6HLX7

Text-mined or predicted regulation:
- Transcription factors without a cited paper, each regulates transcription of A6HLX7: A0A8I5ZMQ8, Hnf4a, Tal1, Tfap2c [PAZAR, DoRothEA confidence D]; A0A8I6ADX8, A6IHU9, Mafb, Meis1, Pdx1, Pou4f2, Sox11 [ReMap, DoRothEA confidence D]; Gata2 [JASPAR, PAZAR, DoRothEA confidence C]; Twist1 [HOCOMOCO, ReMap, DoRothEA confidence C]